5-phospho-alpha-D-ribose 1-diphosphate biosynthesis in Algicella marina

Class: Metabolic intermediate biosynthesis. Proteins placed by automatic annotation (unreviewed entries).

Sub-pathway: 5-phospho-alpha-D-ribose 1-diphosphate from D-ribose 5-phosphate (route I)
Step 1 of 1: ribose-phosphate diphosphokinase (EC 2.7.6.1). Genes: prs (GO499_14050, A0A6P1T3B4)
  D-ribose 5-phosphate + ATP = 5-phospho-alpha-D-ribose 1-diphosphate + AMP + H(+) [RHEA:15609]

Sub-pathway: 5-phospho-alpha-D-ribose 1-diphosphate from D-ribose 5-phosphate (route II)
Step 3 of 3: ribose 1,5-bisphosphate phosphokinase (EC 2.7.4.23). Genes: phnN (GO499_11045, A0A6P1SYB3)
  alpha-D-ribose 1,5-bisphosphate + ATP = 5-phospho-alpha-D-ribose 1-diphosphate + ADP [RHEA:20109]

Not placed at a step:
Member: phosphopentomutase (EC 5.4.2.7). Genes: deoB (GO499_01835, A0A6P1T0H8)
  2-deoxy-alpha-D-ribose 1-phosphate = 2-deoxy-D-ribose 5-phosphate [RHEA:27658]
  alpha-D-ribose 1-phosphate = D-ribose 5-phosphate [RHEA:18793]
